S-adenosylmethioninamine biosynthesis in Colletotrichum orbiculare MAFF 240422

Class: Amine and polyamine biosynthesis. Proteins placed by automatic annotation (unreviewed entries).

Other members. Genes: spe2 (Cob_v013120, N4UXT7)
